# Arginine and proline metabolism - Leptospira mayottensis
KEGG pathway lmay00330
Organism: Leptospira mayottensis (Prokaryotes > Bacteria > Spirochaetota > Leptospira)
Derived from the reference map by orthology, which does not show that the pathway is active here.
Class: Metabolism > Amino acid metabolism

Proline biosynthesis, glutamate => proline (module M00015, complete in this genome):
Step 1: L-Glutamate => L-Glutamyl 5-phosphate. ATP + L-Glutamate <=> ADP + L-Glutamyl 5-phosphate (R00239, EC 2.7.2.11). Catalysed by glutamate 5-kinase: proB (DPV73_08390).
Step 2: L-Glutamyl 5-phosphate => L-Glutamate 5-semialdehyde. L-Glutamate 5-semialdehyde + Orthophosphate + NADP+ <=> L-Glutamyl 5-phosphate + NADPH + H+ (R03313, EC 1.2.1.41). Catalysed by glutamate-5-semialdehyde dehydrogenase: DPV73_08385.
Step 3: L-Glutamate 5-semialdehyde <=> (S)-1-Pyrroline-5-carboxylate. L-Glutamate 5-semialdehyde <=> (S)-1-Pyrroline-5-carboxylate + H2O (R03314). Non-enzymatic.
Step 4: (S)-1-Pyrroline-5-carboxylate <=> L-Proline. L-Proline + NADP+ <=> (S)-1-Pyrroline-5-carboxylate + NADPH + H+ (R01251, EC 1.5.1.2). Catalysed by pyrroline-5-carboxylate reductase: proC (DPV73_16780).

Polyamine biosynthesis, arginine => agmatine => putrescine => spermidine (module M00133, partly present):
Step 1: L-Arginine => Agmatine. Reaction R00566. No gene is listed for this step.
Step 2: Agmatine => Putrescine. Reaction R01157. No gene is listed for this step.
Step 3: New starting compound: S-Adenosyl-L-methionine => S-Adenosylmethioninamine. S-Adenosyl-L-methionine + H+ <=> S-Adenosylmethioninamine + CO2 (R00178, EC 4.1.1.50). Catalysed by S-adenosylmethionine decarboxylase: DPV73_19430.
Step 4: S-Adenosylmethioninamine + Putrescine => Spermidine. S-Adenosylmethioninamine + Putrescine <=> 5'-Methylthioadenosine + Spermidine (R01920, EC 2.5.1.16). Catalysed by spermidine synthase: DPV73_07825, DPV73_19440.

Further reactions:
- N4-Acetylaminobutanal => 4-Acetamidobutanoate. N4-Acetylaminobutanal + NAD+ + H2O <=> 4-Acetamidobutanoate + NADH + H+ (R05050, EC 1.2.1.3). Catalysed by aldehyde dehydrogenase (NAD+): DPV73_02815.
- (S)-1-Pyrroline-5-carboxylate <=> L-Proline. L-Proline + NAD+ <=> (S)-1-Pyrroline-5-carboxylate + NADH + H+ (R01248, EC 1.5.1.2). Catalysed by pyrroline-5-carboxylate reductase: proC.
- 4-Aminobutyraldehyde => 4-Aminobutanoate. 4-Aminobutyraldehyde + NADP+ + H2O <=> 4-Aminobutanoate + NADPH + H+ (R01986, EC 1.2.1.3). Catalysed by aldehyde dehydrogenase (NAD+): DPV73_02815.
- 4-Aminobutyraldehyde => 4-Aminobutanoate. 4-Aminobutyraldehyde + NAD+ + H2O <=> 4-Aminobutanoate + NADH + H+ (R02549, EC 1.2.1.3). Catalysed by aldehyde dehydrogenase (NAD+): DPV73_02815.
- L-1-Pyrroline-3-hydroxy-5-carboxylate => Hydroxyproline. Hydroxyproline + NAD+ <=> L-1-Pyrroline-3-hydroxy-5-carboxylate + NADH + H+ (R03291, EC 1.5.1.2). Catalysed by pyrroline-5-carboxylate reductase: proC.
- L-1-Pyrroline-3-hydroxy-5-carboxylate => Hydroxyproline. Hydroxyproline + NADP+ <=> L-1-Pyrroline-3-hydroxy-5-carboxylate + NADPH + H+ (R03293, EC 1.5.1.2). Catalysed by pyrroline-5-carboxylate reductase: proC.
- L-erythro-4-Hydroxyglutamate => (4R)-4-Hydroxy-2-oxoglutarate. L-erythro-4-Hydroxyglutamate + 2-Oxoglutarate <=> (4R)-4-Hydroxy-2-oxoglutarate + L-Glutamate (R05052, EC 2.6.1.1). Catalysed by aspartate aminotransferase: DPV73_13640, DPV73_15890.

Modules complete in this genome:
- Proline biosynthesis, glutamate => proline (M00015)
